Cell wall organisation > sporopollenin > biosynthesis > fatty acyl-CoA reductase (MS2)
Panicum hallii, MapMan bin assignment (PLAZA 5.0)

Identifier: 21.8.1.4
Parent bin: Cell wall organisation > sporopollenin > biosynthesis

Genes assigned to this bin (1):
- Pahal.9G591500
